Organism: Nicotiana sylvestris. Proteins placed by automatic annotation (unreviewed entries).

Member: phosphoenolpyruvate carboxykinase (ATP) (EC 4.1.1.49). Genes: LOC104224234 (A0A1U7WIR8), LOC104235885 (A0A1U7XED9)
  oxaloacetate + ATP = phosphoenolpyruvate + ADP + CO2 [RHEA:18617]

Pathway: gluconeogenesis (carbohydrate biosynthesis) in Nicotiana sylvestris.
